A KEGG organism pathway
Organism: Methanohalophilus mahii (Prokaryotes > Archaea > Methanobacteriota > Methanohalophilus)
The steps and any description are KEGG's general ones. This genome's genes are matched to them by orthology.

[Reaction sequence 1]
(1) alpha-D-Glucose => alpha-D-Glucose 6-phosphate. alpha-D-Glucose + ADP <=> alpha-D-Glucose 6-phosphate + AMP (R09085, EC 2.7.1.147). Catalysed by ADP-dependent phosphofructokinase/glucokinase: Mmah_1646, Mmah_1645.
(2) alpha-D-Glucose 6-phosphate <=> D-Fructose 6-phosphate (R13199, EC 5.3.1.9). Catalysed by glucose-6-phosphate isomerase, archaeal: Mmah_1806.
(3) D-Fructose 6-phosphate => D-Fructose 1,6-bisphosphate. ADP + D-Fructose 6-phosphate <=> AMP + D-Fructose 1,6-bisphosphate (R05805, EC 2.7.1.146). Catalysed by ADP-dependent phosphofructokinase/glucokinase: Mmah_1646, Mmah_1645.
(4) D-Fructose 1,6-bisphosphate <=> Glycerone phosphate + D-Glyceraldehyde 3-phosphate (R01068, EC 4.1.2.13). Catalysed by fructose-bisphosphate aldolase, class II: Mmah_0205; fructose-bisphosphate aldolase / 2-amino-3,7-dideoxy-D-threo-hept-6-ulosonate synthase: Mmah_0691, Mmah_0241.
(5) Glycerone phosphate <=> D-Glyceraldehyde 3-phosphate. D-Glyceraldehyde 3-phosphate <=> Glycerone phosphate (R01015, EC 5.3.1.1). Catalysed by triosephosphate isomerase (TIM): Mmah_0235.
(6) D-Glyceraldehyde 3-phosphate <=> 3-Phospho-D-glyceroyl phosphate. D-Glyceraldehyde 3-phosphate + Orthophosphate + NAD+ <=> 3-Phospho-D-glyceroyl phosphate + NADH + H+ (R01061, EC 1.2.1.59). Catalysed by glyceraldehyde-3-phosphate dehydrogenase (NAD(P)+) (phosphorylating): Mmah_1159. Alternatively: D-Glyceraldehyde 3-phosphate + Orthophosphate + NADP+ <=> 3-Phospho-D-glyceroyl phosphate + NADPH + H+ (R01063, EC 1.2.1.59). Catalysed by glyceraldehyde-3-phosphate dehydrogenase (NAD(P)+) (phosphorylating): Mmah_1159.
(7) 3-Phospho-D-glyceroyl phosphate <=> 3-Phospho-D-glycerate. ATP + 3-Phospho-D-glycerate <=> ADP + 3-Phospho-D-glyceroyl phosphate (R01512, EC 2.7.2.3). Catalysed by phosphoglycerate kinase: Mmah_1652.
(8) 3-Phospho-D-glycerate <=> 2-Phospho-D-glycerate. 2-Phospho-D-glycerate <=> 3-Phospho-D-glycerate (R01518, EC 5.4.2.12). Catalysed by 2,3-bisphosphoglycerate-independent phosphoglycerate mutase: Mmah_1844; 2,3-bisphosphoglycerate-independent phosphoglycerate mutase: Mmah_0223.
(9) 2-Phospho-D-glycerate <=> Phosphoenolpyruvate. 2-Phospho-D-glycerate <=> Phosphoenolpyruvate + H2O (R00658, EC 4.2.1.11). Catalysed by enolase 1/2/3: Mmah_1993.
(10) Phosphoenolpyruvate => Pyruvate. ATP + Pyruvate <=> ADP + Phosphoenolpyruvate (R00200, EC 2.7.1.40). Catalysed by pyruvate kinase: Mmah_0922.

[Further reactions]
D-Fructose 1,6-bisphosphate => D-Fructose 6-phosphate. D-Fructose 1,6-bisphosphate + H2O <=> D-Fructose 6-phosphate + Orthophosphate (R00762, EC 3.1.3.11). Catalysed by fructose-1,6-bisphosphatase II: Mmah_1658.
Pyruvate <=> Acetyl-CoA. 2 Reduced ferredoxin + Acetyl-CoA + CO2 + 2 H+ <=> 2 Oxidized ferredoxin + Pyruvate + CoA (R01196, EC 1.2.7.1, 1.2.7.11). Catalysed by pyruvate ferredoxin oxidoreductase alpha subunit: Mmah_0353; pyruvate ferredoxin oxidoreductase beta subunit: Mmah_0354; pyruvate ferredoxin oxidoreductase delta subunit: Mmah_0352; pyruvate ferredoxin oxidoreductase gamma subunit: Mmah_0351; 2-oxoglutarate/2-oxoacid ferredoxin oxidoreductase subunit alpha: Mmah_0543; 2-oxoglutarate/2-oxoacid ferredoxin oxidoreductase subunit beta: Mmah_0544.
beta-D-Glucose <=> beta-D-Glucose 6-phosphate. beta-D-Glucose + ADP <=> beta-D-Glucose 6-phosphate + AMP (R09086, EC 2.7.1.147). Catalysed by ADP-dependent phosphofructokinase/glucokinase: Mmah_1646, Mmah_1645.
alpha-D-Glucose 6-phosphate <=> beta-D-Glucose 6-phosphate (R02739, EC 5.3.1.9). Catalysed by glucose-6-phosphate isomerase, archaeal: Mmah_1806.
alpha-D-Glucose 6-phosphate <=> beta-D-Fructose 6-phosphate (R02740, EC 5.3.1.9). Catalysed by glucose-6-phosphate isomerase, archaeal: Mmah_1806.
Pyruvate <=> Phosphoenolpyruvate. ATP + Pyruvate + H2O <=> AMP + Phosphoenolpyruvate + Orthophosphate (R00199, EC 2.7.9.2). Catalysed by pyruvate, water dikinase: Mmah_0997.
Pyruvate <=> Phosphoenolpyruvate. ATP + Pyruvate + Orthophosphate <=> AMP + Phosphoenolpyruvate + Diphosphate (R00206, EC 2.7.9.1). Catalysed by pyruvate, orthophosphate dikinase: Mmah_0650.
Acetyl-CoA => Acetate. ATP + Acetate + CoA <=> ADP + Acetyl-CoA + Orthophosphate (R00229, EC 6.2.1.13). Catalysed by acetate---CoA ligase (ADP-forming): Mmah_1654.
Acetate => Acetyl-CoA. ATP + Acetate + CoA <=> AMP + Diphosphate + Acetyl-CoA (R00235, EC 6.2.1.1). Catalysed by acetyl-CoA synthetase: Mmah_1009, Mmah_1375.
D-Glucose 1-phosphate <=> alpha-D-Glucose 6-phosphate (R00959, EC 5.4.2.2). Catalysed by phosphomannomutase / phosphoglucomutase: phosphomannomutase (Mmah_0304).

The pathway described above: Glycolysis / Gluconeogenesis - Methanohalophilus mahii
KEGG pathway mmh00010
Class: Metabolism > Carbohydrate metabolism

[Modules complete in this genome]
Glycolysis, core module involving three-carbon compounds (M00002)
Glycolysis (Embden-Meyerhof pathway), glucose => pyruvate (M00001)
Pyruvate oxidation, pyruvate => acetyl-CoA (M00307)
